# Redox homeostasis > glutathione-based redox regulation

Organism: Daucus carota
Source: MapMan bin assignment (PLAZA 5.0)

Redox homeostasis > glutathione-based redox regulation > glutathione biosynthesis (3):
DCAR_002932, DCAR_005538, DCAR_029443

Redox homeostasis > glutathione-based redox regulation > glutathione degradation (5):
DCAR_000675, DCAR_003140, DCAR_004563, DCAR_015260, DCAR_017411

Redox homeostasis > glutathione-based redox regulation > glutathione S-transferase activities (44):
DCAR_003265 DCAR_003401 DCAR_003408 DCAR_004645 DCAR_007122 DCAR_007123 DCAR_008404 DCAR_008948 DCAR_008949 DCAR_008950 DCAR_012143 DCAR_012144 DCAR_012145 DCAR_012146 DCAR_012147 DCAR_012148 DCAR_013805 DCAR_013806 DCAR_014367 DCAR_015751 DCAR_016268 DCAR_017719 DCAR_018341 DCAR_019151 DCAR_021061
DCAR_021062 DCAR_022319 DCAR_023340 DCAR_024049 DCAR_024492 DCAR_024493 DCAR_024495 DCAR_024496 DCAR_024497 DCAR_026577 DCAR_026583 DCAR_026584 DCAR_026585 DCAR_028804 DCAR_028805 DCAR_028806 DCAR_028808 DCAR_029456 DCAR_031068

Identifier: 10.3
Parent bin: Redox homeostasis
Child terms with annotated genes: Redox homeostasis > glutathione-based redox regulation > glutathione biosynthesis (3); Redox homeostasis > glutathione-based redox regulation > glutathione degradation (5); Redox homeostasis > glutathione-based redox regulation > glutathione S-transferase activities (44)
